# NAD Salvage (SMP0405954)

Organism: Parabacteroides sp. 20_3
Category: Metabolite Pathway / Metabolic
Propagated by homology from SMP0000850

## Summary
NAD molecules have a relatively short half-life. NAD can be degraded by enzymes, and the degraded NAD molecule can be recouped by NAD salvage cycles. NAD salvage cycles can be used for recycling degraded NAD products such as nicotinamide and nicotinamide D-ribonucleotide. NAD salvage cycles can also be used for absorption of exogenous NAD+. NAD reacts spontaneously with water resulting in the release of hydrogen ion, AMP and beta-nicotinamide D-ribonucleotide. This enzyme can either interact spontaneously with water resulting in the release of D-ribofuranose 5-phosphate, hydrogen ion and Nacinamide. On the other hand beta-nicotinamide D-ribonucleotide can also react with water through NMN amidohydrolase resulting in ammonium, and Nicotinate beta-D-ribonucleotide. Also it can interact with water spontaneously resulting in the release of phosphate resulting in a Nicotinamide riboside. Niacinamide interacts with water through a nicotinamidase resulting in a release of ammonium and nicotinic acid. Nicotinic acid interacts with water and phosphoribosyl pyrophosphate through an ATP driven nicotinate phosphoribosyltransferase resulting in the release of ADP, pyrophosphate and phosphate and nicotinate beta-D-ribonucleotide. Nicotinamide riboside interacts with an ATP driven NadR DNA-binding transcriptional repressor and NMN adenylyltransferase (Escherichia coli) resulting in a ADP, hydrogen ion and beta-nicotinamide D-ribonucleotide. The latter interacts with ATP and hydrogen ions through NadR DNA-binding transcriptional repressor and NMN adenylyltransferase resulting in pyrophosphate and NAD. Nicotinate beta-D-ribonucleotide is adenylated through the interaction with ATP and a hydrogen ion through a nicotinate-mononucleotide adenylyltransferase resulting in pyrophosphate and Nicotinic acid adenine dinucleotide. Nicotinic acid adenine dinucleotide interacts with L-glutamine and water through an ATP driven NAD synthease, NH3-dependent resulting in AMP, pyrophosphate, hydrogen ion, L-glutamic acid and NAD.

## Proteins
Phosphoglycerate mutase; Probable nicotinate-nucleotide adenylyltransferase; Phosphopantetheine adenylyltransferase; Membrane protein; Glutamine-dependent NAD(+) synthetase

## Genes in the diagram
DXC95_05230, DXC95_13955, nadD, coaD, DXC95_13735, nadE

## Compounds and other labels in the diagram
Adenosine diphosphate; Adenosine monophosphate; Adenosine triphosphate; Ammonium; D-ribofuranose 5-phosphate 	; Hydrogen Ion; L-Glutamic acid; L-Glutamine; NAD; NADP; Niacinamide; Nicotinamide riboside; nicotinate β-D-ribonucleotide; Nicotinic acid; Nicotinic acid adenine dinucleotide; Phosphate; Phosphoribosyl pyrophosphate; Protein; Pyrophosphate; Water; β-nicotinamide D-ribonucleotide

## Reactions among these elements
1. Nicotinic acid adenine dinucleotide + Adenosine triphosphate + Water + L-Glutamine => NAD + Adenosine monophosphate + Pyrophosphate + L-Glutamic acid; enzyme: Glutamine-dependent NAD(+) synthetase
2. NAD + Water => 2 Hydrogen Ion + Adenosine monophosphate + β-nicotinamide D-ribonucleotide
3. β-nicotinamide D-ribonucleotide + Water => Hydrogen Ion + D-ribofuranose 5-phosphate 	 + Niacinamide